# Protein modification > glycosylation > N-linked glycosylation > dolichol-phosphate biosynthesis > dolichol kinase (DOK)

Organism: Sequoiadendron giganteum
Source: MapMan bin assignment (PLAZA 5.0)

Genes assigned to this bin (2):
- SEGI_23621
- SEGI_33157

Identifier: 18.1.1.1.4
Parent bin: Protein modification > glycosylation > N-linked glycosylation > dolichol-phosphate biosynthesis
